GA12 biosynthesis

Organism: Camelina sativa
Source: Plant Reactome R-CST-1119557; GO: gibberellin 12 biosynthetic process (GO:0033470)

Inferred computationally, by protein orthology, from the curated rice pathway; names of forms and residue numbers follow that pathway's proteins.

Part of: Hormone signaling, transport, and metabolism

Steps in order:

Step 1: Ent-kaurene oxidase
Reaction: ent-kaur-16-ene + O2 + NADPH + H+ → H2O + NADP+ + ent-kaur-16-en-19-ol
Location: cytosol
Where:
  ent-kaur-16-ene = ent-kaurene
Followed by: step 2

Step 2: ent-kaur-16-en-19-ol+NADPH+H++O2->ent-kaur-16-en-19-al+NADP++H2O
Reaction: ent-kaur-16-en-19-ol + NADPH + H+ + O2 → ent-kaur-16-en-19-al + NADP+ + H2O
Location: cytosol
Followed by: step 3

Step 3: ent-kaur-16-en-19-al+NADPH+H++O2->ent-kaurenoate+NADP++H2O
Reaction: ent-kaur-16-en-19-al + NADPH + H+ + O2 → ent-kaurenoate + NADP+ + H2O
Location: cytosol
Catalysed by: Ent-kaurene oxidase [endoplasmic reticulum membrane], ent-kaurene oxidase activity (EC 1.14.14.86)
Where:
  ent-kaurenoate = ent-kaur-16-en-19-oic acid
  Ent-kaurene oxidase = any of Homologues of ent-kaurene oxidase
  Homologues of ent-kaurene oxidase = any of LOC104706907, LOC104771068, LOC104736615
Followed by: step 4

Step 4: Ent-kaurenoic acid oxidase
Reaction: ent-kaurenoate + O2 + NADPH + H+ → ent-7-alpha-hydroxykaurenoate + H2O + NADP+
Location: cytosol
Catalysed by: Homologues of Ent-kaurenoic acid oxidase (LOC_OS06G02019.1), ent-kaurenoic acid monooxygenase activity (EC 1.14.14.107)
Where:
  ent-7-alpha-hydroxykaurenoate = ent-7alpha-hydroxykaur-16-en-19-oic acid
  Homologues of Ent-kaurenoic acid oxidase (LOC_OS06G02019.1) = any of LOC104786342, LOC104749619, LOC104700214, LOC104739049, Csa03g006540, LOC104754659
Followed by: step 5

Step 5: ent-7-alpha-hydroxykaurenoate+NADPH+H++O2->GA12-aldehyde+NADP++H2O
Reaction: ent-7-alpha-hydroxykaurenoate + NADPH + H+ + O2 → GA12-aldehyde + NADP+ + H2O
Location: cytosol
Catalysed by: Homologues of Ent-kaurenoic acid oxidase (LOC_OS06G02019.1), obsolete ent-7-alpha-hydroxykaurenoate oxidase activity
Where:
  GA12-aldehyde = gibberellin A12 aldehyde
Followed by: step 6

Step 6: GA12-aldehyde+NADPH+O2->GA12+NADP++H2O
Reaction: GA12-aldehyde + NADPH + H+ + O2 → GA12 + NADP+ + H2O
Location: cytosol
Catalysed by: Homologues of Ent-kaurenoic acid oxidase (LOC_OS06G02019.1), obsolete gibberellin 12-aldehyde oxidase activity
Where:
  GA12 = gibberellin A12

Genes (9): Csa03g006540, LOC104700214, LOC104706907, LOC104736615, LOC104739049, LOC104749619, LOC104754659, LOC104771068, LOC104786342